One subsystem of EMBL GEMs Polaribacter dokdonensis DSW 5, a genome-scale metabolic model of Polaribacter dokdonensis DSW 5: 76 reactions and 13 genes.
The model file names no subsystems; reactions are grouped by the subsystem or pathway that their identifiers have in BiGG, VMH, KEGG or MetaCyc, so a group may be only a fragment of its pathway.

1. 2-acyl-glycerophospho-ethanolamine acyltransferase (n-C14:1)
   2-Acyl-sn-glycero-3-phosphoethanolamine (n-C14:1) + ATP + Tetradecenoate (n-C14:1) → AMP + Phosphatidylethanolamine (ditetradec-7-enoyl, n-C14:1) + Diphosphate  (cytosol)

2. 2-acyl-glycerophospho-glycerol acyltransferase (n-C14:1)
   2-Acyl-sn-glycero-3-phosphoglycerol (n-C14:1) + ATP + Tetradecenoate (n-C14:1) → AMP + Phosphatidylglycerol (ditetradec-7-enoyl, n-C14:1) + Diphosphate  (cytosol)

3. 2-acyl-glycerophospho-glycerol acyltransferase (n-C18:1)
   2-Acyl-sn-glycero-3-phosphoglycerol (n-C18:1) + ATP + Octadecenoate (n-C18:1) → AMP + Phosphatidylglycerol (dioctadec-11-enoyl, n-C18:1) + Diphosphate  (cytosol)

4. Diacylglycerol kinase (n-C18:1)
   1,2-Diacyl-sn-glycerol (dioctadec-11-enoyl, n-C18:1) + ATP → ADP + H+ + 1,2-dioctadec-11-enoyl-sn-glycerol 3-phosphate  (cytosol)

5. CDP-diacylglycerol synthetase (n-C18:1), EC 2.7.7.41
   CTP + H+ + 1,2-dioctadec-11-enoyl-sn-glycerol 3-phosphate → CDP-1,2-dioctadec-11-enoylglycerol + Diphosphate  (cytosol)
   Genes: WP_053973069.1 or WP_053974588.1

6. Phosphatidylglycerol synthase (n-C18:1), EC 2.7.8.5
   CDP-1,2-dioctadec-11-enoylglycerol + Glycerol 3-phosphate → CMP + H+ + Phosphatidylglycerophosphate (dioctadec-11-enoyl, n-C18:1)  (cytosol)

7. Phosphatidylserine syntase (n-C18:1), EC 2.7.8.8
   CDP-1,2-dioctadec-11-enoylglycerol + L-Serine → CMP + H+ + Phosphatidylserine (dioctadec-11-enoyl, n-C18:1)  (cytosol)
   Genes: WP_053975355.1

8. Phosphatidylserine decarboxylase (n-C18:1), EC 4.1.1.65
   H+ + Phosphatidylserine (dioctadec-11-enoyl, n-C18:1) → CO2 + Phosphatidylethanolamine (dioctadec-11-enoyl, n-C18:1)  (cytosol)
   Genes: WP_053973068.1

9. Glycerophosphodiester phosphodiesterase (Glycerophosphocholine), EC 3.1.4.46
   Sn-Glycero-3-phosphocholine + H2O → Choline + Glycerol 3-phosphate + H+  (cytosol)
   Genes: WP_053973985.1

10. Glycerol-3-phosphate acyltransferase (C12:0), EC 2.3.1.15
   Dodecanoyl-ACP (n-C12:0ACP) + Glycerol 3-phosphate → 1-dodecanoyl-sn-glycerol 3-phosphate + Acyl carrier protein  (cytosol)

11. 1-tetradecanoyl-sn-glycerol 3-phosphate O-acyltransferase (n-C12:0), EC 2.3.1.51
   1-dodecanoyl-sn-glycerol 3-phosphate + Dodecanoyl-ACP (n-C12:0ACP) → Acyl carrier protein + 1,2-didodecanoyl-sn-glycerol 3-phosphate  (cytosol)
   Genes: WP_053973505.1 or WP_053975248.1

12. CDP-diacylglycerol synthetase (n-C12:0), EC 2.7.7.41
   CTP + H+ + 1,2-didodecanoyl-sn-glycerol 3-phosphate → CDP-1,2-didodecanoylglycerol + Diphosphate  (cytosol)
   Genes: WP_053973069.1 or WP_053974588.1

13. Phosphatidylserine syntase (n-C12:0), EC 2.7.8.8
   CDP-1,2-didodecanoylglycerol + L-Serine → CMP + H+ + Phosphatidylserine (didodecanoyl, n-C12:0)  (cytosol)
   Genes: WP_053975355.1

14. Phosphatidylserine decarboxylase (n-C12:0), EC 4.1.1.65
   H+ + Phosphatidylserine (didodecanoyl, n-C12:0) → CO2 + Phosphatidylethanolamine (didodecanoyl, n-C12:0)  (cytosol)
   Genes: WP_053973068.1

15. Glycerol-3-phosphate acyltransferase (C14:0), EC 2.3.1.15
   Glycerol 3-phosphate + Myristoyl-ACP (n-C14:0ACP) → 1-tetradecanoyl-sn-glycerol 3-phosphate + Acyl carrier protein  (cytosol)

16. 1-tetradecanoyl-sn-glycerol 3-phosphate O-acyltransferase (n-C14:0), EC 2.3.1.51
   1-tetradecanoyl-sn-glycerol 3-phosphate + Myristoyl-ACP (n-C14:0ACP) → Acyl carrier protein + 1,2-ditetradecanoyl-sn-glycerol 3-phosphate  (cytosol)
   Genes: WP_053973505.1 or WP_053975248.1

17. CDP-diacylglycerol synthetase (n-C14:0), EC 2.7.7.41
   CTP + H+ + 1,2-ditetradecanoyl-sn-glycerol 3-phosphate → CDP-1,2-ditetradecanoylglycerol + Diphosphate  (cytosol)
   Genes: WP_053973069.1 or WP_053974588.1

18. Phosphatidylglycerol synthase (n-C14:0)
   CDP-1,2-ditetradecanoylglycerol + Glycerol 3-phosphate → CMP + H+ + Phosphatidylglycerophosphate (ditetradecanoyl, n-C14:0)  (cytosol)

19. Phosphatidylglycerol phosphate phosphatase (n-C14:0)
   H2O + Phosphatidylglycerophosphate (ditetradecanoyl, n-C14:0) → Phosphatidylglycerol (ditetradecanoyl, n-C14:0) + Phosphate  (cytosol)

20. Glycerol-3-phosphate acyltransferase (C16:0), EC 2.3.1.15
   Glycerol 3-phosphate + Palmitoyl-ACP (n-C16:0ACP) → 1-hexadecanoyl-sn-glycerol 3-phosphate + Acyl carrier protein  (cytosol)

21. 1-hexadecanoyl-sn-glycerol 3-phosphate O-acyltransferase (n-C16:0), EC 2.3.1.51
   1-hexadecanoyl-sn-glycerol 3-phosphate + Palmitoyl-ACP (n-C16:0ACP) → Acyl carrier protein + 1,2-dihexadecanoyl-sn-glycerol 3-phosphate  (cytosol)
   Genes: WP_053972892.1 or WP_053973505.1 or WP_053973686.1 or WP_053975248.1

22. CDP-diacylglycerol synthetase (n-C16:0), EC 2.7.7.41
   CTP + H+ + 1,2-dihexadecanoyl-sn-glycerol 3-phosphate → CDP-1,2-dihexadecanoylglycerol + Diphosphate  (cytosol)
   Genes: WP_053973069.1 or WP_053974588.1

23. Phosphatidylserine syntase (n-C16:0), EC 2.7.8.8
   CDP-1,2-dihexadecanoylglycerol + L-Serine → CMP + H+ + Phosphatidylserine (dihexadecanoyl, n-C16:0)  (cytosol)
   Genes: WP_053975355.1

24. Phosphatidylserine decarboxylase (n-C16:0), EC 4.1.1.65
   H+ + Phosphatidylserine (dihexadecanoyl, n-C16:0) → CO2 + Phosphatidylethanolamine (dihexadecanoyl, n-C16:0)  (cytosol)
   Genes: WP_053973068.1

25. Glycerol-3-phosphate acyltransferase (C16:1), EC 2.3.1.15
   Glycerol 3-phosphate + Cis-hexadec-9-enoyl-[acyl-carrier protein] (n-C16:1) → 1-hexadec-9-enoyl-sn-glycerol 3-phosphate + Acyl carrier protein  (cytosol)

26. 1-hexadec-7-enoyl-sn-glycerol 3-phosphate O-acyltransferase (n-C16:1), EC 2.3.1.51
   1-hexadec-9-enoyl-sn-glycerol 3-phosphate + Cis-hexadec-9-enoyl-[acyl-carrier protein] (n-C16:1) → Acyl carrier protein + 1,2-dihexadec-9-enoyl-sn-glycerol 3-phosphate  (cytosol)
   Genes: WP_053973505.1 or WP_053975248.1

27. CDP-diacylglycerol synthetase (n-C16:1), EC 2.7.7.41
   CTP + H+ + 1,2-dihexadec-9-enoyl-sn-glycerol 3-phosphate → CDP-1,2-dihexadec-9-enoylglycerol + Diphosphate  (cytosol)
   Genes: WP_053973069.1 or WP_053974588.1

28. Phosphatidylserine syntase (n-C16:1), EC 2.7.8.8
   CDP-1,2-dihexadec-9-enoylglycerol + L-Serine → CMP + H+ + Phosphatidylserine (dihexadec-9-enoyl, n-C16:1)  (cytosol)
   Genes: WP_053975355.1

29. Phosphatidylserine decarboxylase (n-C16:1), EC 4.1.1.65
   H+ + Phosphatidylserine (dihexadec-9-enoyl, n-C16:1) → CO2 + Phosphatidylethanolamine (dihexadec-9enoyl, n-C16:1)  (cytosol)
   Genes: WP_053973068.1

30. Glycerol-3-phosphate acyltransferase (C18:0), EC 2.3.1.15
   Glycerol 3-phosphate + Octadecanoyl-ACP (n-C18:0ACP) → 1-octadecanoyl-sn-glycerol 3-phosphate + Acyl carrier protein  (cytosol)

31. 1-octadecanoyl-sn-glycerol 3-phosphate O-acyltransferase (n-C18:0), EC 2.3.1.51
   1-octadecanoyl-sn-glycerol 3-phosphate + Octadecanoyl-ACP (n-C18:0ACP) → Acyl carrier protein + 1,2-dioctadecanoyl-sn-glycerol 3-phosphate  (cytosol)
   Genes: WP_053973505.1 or WP_053975248.1

32. CDP-diacylglycerol synthetase (n-C18:0), EC 2.7.7.41
   CTP + H+ + 1,2-dioctadecanoyl-sn-glycerol 3-phosphate → CDP-1,2-dioctadecanoylglycerol + Diphosphate  (cytosol)
   Genes: WP_053973069.1 or WP_053974588.1

33. Phosphatidylglycerol synthase (n-C18:0), EC 2.7.8.5
   CDP-1,2-dioctadecanoylglycerol + Glycerol 3-phosphate → CMP + H+ + Phosphatidylglycerophosphate (dioctadecanoyl, n-C18:0)  (cytosol)

34. Phosphatidylglycerol phosphate phosphatase (n-C18:0), EC 3.1.3.27
   H2O + Phosphatidylglycerophosphate (dioctadecanoyl, n-C18:0) → Phosphatidylglycerol (dioctadecanoyl, n-C18:0) + Phosphate  (cytosol)

35. Phosphatidylserine syntase (n-C18:0), EC 2.7.8.8
   CDP-1,2-dioctadecanoylglycerol + L-Serine → CMP + H+ + Phosphatidylserine (dioctadecanoyl, n-C18:0)  (cytosol)
   Genes: WP_053975355.1

36. Phosphatidylserine decarboxylase (n-C18:0), EC 4.1.1.65
   H+ + Phosphatidylserine (dioctadecanoyl, n-C18:0) → CO2 + Phosphatidylethanolamine (dioctadecanoyl, n-C18:0)  (cytosol)
   Genes: WP_053973068.1

37. Glycerol-3-phosphate acyltransferase (C18:1), EC 2.3.1.15
   Glycerol 3-phosphate + Cis-octadec-11-enoyl-[acyl-carrier protein] (n-C18:1) → 1-octadec-11-enoyl-sn-glycerol 3-phosphate + Acyl carrier protein  (cytosol)

38. 1-octadec-7-enoyl-sn-glycerol 3-phosphate O-acyltransferase (n-C18:1), EC 2.3.1.51
   1-octadec-11-enoyl-sn-glycerol 3-phosphate + Cis-octadec-11-enoyl-[acyl-carrier protein] (n-C18:1) → Acyl carrier protein + 1,2-dioctadec-11-enoyl-sn-glycerol 3-phosphate  (cytosol)
   Genes: WP_053973505.1 or WP_053975248.1

39. Glycerol-3-phosphate dehydrogenase (NAD), EC 1.1.1.94
   Glycerol 3-phosphate + Nicotinamide adenine dinucleotide ⇌ Dihydroxyacetone phosphate + H+ + Nicotinamide adenine dinucleotide - reduced  (cytosol)
   Genes: WP_053972893.1 or WP_053973803.1

40. Glycerol 3 phosphate dehydrogenase  menaquinone 7
   Glycerol 3-phosphate + Menaquinone 7 → Dihydroxyacetone phosphate + Menaquinol 7  (cytosol)
   Genes: WP_053973808.1

41. Glycerophosphodiester phosphodiesterase (Glycerophosphocholine), EC 3.1.4.46
   Sn-Glycero-3-phosphocholine + H2O → Choline + Glycerol 3-phosphate + H+  (periplasm)
   Genes: WP_053973985.1

42. Glycerophosphodiester phosphodiesterase (Glycerophosphoserine), EC 3.1.4.46
   Glycerophosphoserine + H2O → Glycerol 3-phosphate + H+ + L-Serine  (cytosol)
   Genes: WP_053973985.1

43. Glycerophosphodiester phosphodiesterase (Glycerophosphoserine), EC 3.1.4.46
   Glycerophosphoserine + H2O → Glycerol 3-phosphate + H+ + L-Serine  (periplasm)
   Genes: WP_053973985.1

44. Glycerophosphodiester phosphodiesterase (Glycerophosphoinositol), EC 3.1.4.44
   Sn-Glycero-3-phospho-1-inositol + H2O → Glycerol 3-phosphate + H+ + Myo-Inositol  (cytosol)
   Genes: WP_053973985.1

45. Glycerophosphodiester phosphodiesterase (Glycerophosphoinositol), EC 3.1.4.44
   Sn-Glycero-3-phospho-1-inositol + H2O → Glycerol 3-phosphate + H+ + Myo-Inositol  (periplasm)
   Genes: WP_053973985.1

46. Lysophospholipase L2 (2-acylglycerophosphoethanolamine, n-C12:0)
   2-Acyl-sn-glycero-3-phosphoethanolamine (n-C12:0) + H2O → Dodecanoate (n-C12:0) + Sn-Glycero-3-phosphoethanolamine + H+  (cytosol)

47. 2-acyl-glycerophospho-glycerol acyltransferase (n-C12:0)
   2-Acyl-sn-glycero-3-phosphoglycerol (n-C12:0) + ATP + Dodecanoate (n-C12:0) → AMP + Phosphatidylglycerol (didodecanoyl, n-C12:0) + Diphosphate  (cytosol)

48. Glycerophosphodiester phosphodiesterase (Glycerophosphoethanolamine), EC 3.1.4.46
   Sn-Glycero-3-phosphoethanolamine + H2O → Ethanolamine + Glycerol 3-phosphate + H+  (cytosol)
   Genes: WP_053973985.1

49. Lysophospholipase L2 (2-acylglycerophosphoethanolamine, n-C16:0), EC 3.1.1.5
   2-Acyl-sn-glycero-3-phosphoethanolamine (n-C16:0) + H2O → Sn-Glycero-3-phosphoethanolamine + H+ + Hexadecanoate (n-C16:0)  (cytosol)
   Genes: WP_053973593.1

50. 2-acyl-glycerophospho-glycerol acyltransferase (n-C16:0)
   2-Acyl-sn-glycero-3-phosphoglycerol (n-C16:0) + ATP + Hexadecanoate (n-C16:0) → AMP + Phosphatidylglycerol (dihexadecanoyl, n-C16:0) + Diphosphate  (cytosol)

51. Lysophospholipase L2 (2-acylglycerophosphoethanolamine, n-C16:1)
   2-Acyl-sn-glycero-3-phosphoethanolamine (n-C16:1) + H2O → Sn-Glycero-3-phosphoethanolamine + H+ + Hexadecenoate (n-C16:1)  (cytosol)

52. 2-acyl-glycerophospho-glycerol acyltransferase (n-C16:1)
   2-Acyl-sn-glycero-3-phosphoglycerol (n-C16:1) + ATP + Hexadecenoate (n-C16:1) → AMP + Phosphatidylglycerol (dihexadec-9-enoyl, n-C16:1) + Diphosphate  (cytosol)

53. Lysophospholipase L2 (2-acylglycerophosphoethanolamine, n-C18:0), EC 3.1.1.5
   2-Acyl-sn-glycero-3-phosphoethanolamine (n-C18:0) + H2O → Sn-Glycero-3-phosphoethanolamine + H+ + Octadecanoate (n-C18:0)  (cytosol)
   Genes: WP_053973593.1

54. Lysophospholipase L2 (2-acylglycerophosphoglycerol, n-C18:0)
   2-Acyl-sn-glycero-3-phosphoglycerol (n-C18:0) + H2O → Glycerophosphoglycerol + H+ + Octadecanoate (n-C18:0)  (cytosol)

55. Glycerophosphodiester phosphodiesterase (Glycerophosphoglycerol), EC 3.1.4.46
   Glycerophosphoglycerol + H2O → Glycerol + Glycerol 3-phosphate + H+  (cytosol)
   Genes: WP_053973985.1

56. Phosphatidate phosphatase (periplasmic, n-C18:1)
   H2O + 1,2-dioctadec-11-enoyl-sn-glycerol 3-phosphate → 1,2-Diacyl-sn-glycerol (dioctadec-11-enoyl, n-C18:1) + Phosphate  (periplasm)

57. Phosphatidylglycerol phosphate phosphatase (periplasm, n-C18:1), EC 3.1.3.27
   H2O + Phosphatidylglycerophosphate (dioctadec-11-enoyl, n-C18:1) → Phosphatidylglycerol (dioctadec-11-enoyl, n-C18:1) + Phosphate  (periplasm)

58. Phospholipase A1 (phosphatidylglycerol, n-C18:1) (periplasm)
   H2O + Phosphatidylglycerol (dioctadec-11-enoyl, n-C18:1) → 2-Acyl-sn-glycero-3-phosphoglycerol (n-C18:1) + H+ + Octadecenoate (n-C18:1)  (periplasm)

59. Phospholipase A2 (phosphatidylglycerol, n-C18:1) (periplasm)
   H2O + Phosphatidylglycerol (dioctadec-11-enoyl, n-C18:1) → 1-Acyl-sn-glycero-3-phosphoglycerol (n-C18:1) + H+ + Octadecenoate (n-C18:1)  (periplasm)

60. Lysophospholipase L1 (2-acylglycerophosphoglycerol, n-C18:1) (periplasm)
   1-Acyl-sn-glycero-3-phosphoglycerol (n-C18:1) + H2O → Glycerophosphoglycerol + H+ + Octadecenoate (n-C18:1)  (periplasm)

61. Glycerophosphodiester phosphodiesterase (Glycerophosphoglycerol), EC 3.1.4.46
   Glycerophosphoglycerol + H2O → Glycerol + Glycerol 3-phosphate + H+  (periplasm)
   Genes: WP_053973985.1

62. Phospholipase A1 (phosphatidylethanolamine, n-C12:0) (periplasm)
   H2O + Phosphatidylethanolamine (didodecanoyl, n-C12:0) → 2-Acyl-sn-glycero-3-phosphoethanolamine (n-C12:0) + Dodecanoate (n-C12:0) + H+  (periplasm)

63. Phospholipase A1 (phosphatidylethanolamine, n-C14:1) (periplasm)
   H2O + Phosphatidylethanolamine (ditetradec-7-enoyl, n-C14:1) → 2-Acyl-sn-glycero-3-phosphoethanolamine (n-C14:1) + H+ + Tetradecenoate (n-C14:1)  (periplasm)

64. Phospholipase A1 (phosphatidylethanolamine, n-C16:0) (periplasm), EC 3.1.1.32
   H2O + Phosphatidylethanolamine (dihexadecanoyl, n-C16:0) → 2-Acyl-sn-glycero-3-phosphoethanolamine (n-C16:0) + H+ + Hexadecanoate (n-C16:0)  (periplasm)

65. Phospholipase A1 (phosphatidylethanolamine, n-C16:1) (periplasm)
   H2O + Phosphatidylethanolamine (dihexadec-9enoyl, n-C16:1) → 2-Acyl-sn-glycero-3-phosphoethanolamine (n-C16:1) + H+ + Hexadecenoate (n-C16:1)  (periplasm)

66. Phospholipase A1 (phosphatidylethanolamine, n-C18:0) (periplasm), EC 3.1.1.32
   H2O + Phosphatidylethanolamine (dioctadecanoyl, n-C18:0) → 2-Acyl-sn-glycero-3-phosphoethanolamine (n-C18:0) + H+ + Octadecanoate (n-C18:0)  (periplasm)

67. Phospholipase A1 (phosphatidylglycerol, n-C12:0) (periplasm)
   H2O + Phosphatidylglycerol (didodecanoyl, n-C12:0) → 2-Acyl-sn-glycero-3-phosphoglycerol (n-C12:0) + Dodecanoate (n-C12:0) + H+  (periplasm)

68. Phospholipase A1 (phosphatidylglycerol, n-C14:1) (periplasm)
   H2O + Phosphatidylglycerol (ditetradec-7-enoyl, n-C14:1) → 2-Acyl-sn-glycero-3-phosphoglycerol (n-C14:1) + H+ + Tetradecenoate (n-C14:1)  (periplasm)

69. Phospholipase A1 (phosphatidylglycerol, n-C16:0) (periplasm)
   H2O + Phosphatidylglycerol (dihexadecanoyl, n-C16:0) → 2-Acyl-sn-glycero-3-phosphoglycerol (n-C16:0) + H+ + Hexadecanoate (n-C16:0)  (periplasm)

70. Phospholipase A1 (phosphatidylglycerol, n-C16:1) (periplasm)
   H2O + Phosphatidylglycerol (dihexadec-9-enoyl, n-C16:1) → 2-Acyl-sn-glycero-3-phosphoglycerol (n-C16:1) + H+ + Hexadecenoate (n-C16:1)  (periplasm)

71. Phospholipase A1 (phosphatidylglycerol, n-C18:0) (periplasm)
   H2O + Phosphatidylglycerol (dioctadecanoyl, n-C18:0) → 2-Acyl-sn-glycero-3-phosphoglycerol (n-C18:0) + H+ + Octadecanoate (n-C18:0)  (periplasm)

72. Phospholipase A2 (phosphatidylethanolamine, n-C18:1) (periplasm)
   H2O + Phosphatidylethanolamine (dioctadec-11-enoyl, n-C18:1) → 1-Acyl-sn-glycero-3-phosphoethanolamine (n-C18:1) + H+ + Octadecenoate (n-C18:1)  (periplasm)

73. Lysophospholipase L1 (2-acylglycerophosphoethanolamine, n-C18:1) (periplasm)
   1-Acyl-sn-glycero-3-phosphoethanolamine (n-C18:1) + H2O → Sn-Glycero-3-phosphoethanolamine + H+ + Octadecenoate (n-C18:1)  (periplasm)

74. Glycerophosphodiester phosphodiesterase (Glycerophosphoethanolamine), EC 3.1.4.46
   Sn-Glycero-3-phosphoethanolamine + H2O → Ethanolamine + Glycerol 3-phosphate + H+  (periplasm)
   Genes: WP_053973985.1

75. Phospholipase A2 (phosphatidylglycerol, n-C14:0) (periplasm)
   H2O + Phosphatidylglycerol (ditetradecanoyl, n-C14:0) → 1-Acyl-sn-glycero-3-phosphoglycerol (n-C14:0) + H+ + Tetradecanoate (n-C14:0)  (periplasm)

76. Lysophospholipase L1 (2-acylglycerophosphoglycerol, n-C14:0) (periplasm)
   1-Acyl-sn-glycero-3-phosphoglycerol (n-C14:0) + H2O → Glycerophosphoglycerol + H+ + Tetradecanoate (n-C14:0)  (periplasm)

Subsystem: Glycerophospholipid metabolism